# DNA damage response > interstrand crosslink (ICL) repair

Organism: Erigeron canadensis
Source: MapMan bin assignment (PLAZA 5.0)

DNA damage response > interstrand crosslink (ICL) repair > dsDNA helicase (FANCJ) (1):
- ECA238G0307

Identifier: 14.8
Parent bin: DNA damage response
Child terms with annotated genes: DNA damage response > interstrand crosslink (ICL) repair > dsDNA helicase (FANCJ) (1)
